Pantothenate/CoA biosynthesis in Thermochromatium tepidum ATCC 43061

Genome GCF_009664085.1 (Gammaproteobacteria); 7 of 13 orthologous groups present.

- PanB, Ketopantoate hydroxymethyltransferase (COG0413; EC 2.1.2.11): E6P07_RS02685 (WP_153974183.1, 267 aa)
  (6R)-5,10-methylene-5,6,7,8-tetrahydrofolate + 3-methyl-2-oxobutanoate + H2O = 2-dehydropantoate + (6S)-5,6,7,8-tetrahydrofolate
- PanE, Ketopantoate reductase (COG1893; EC 1.1.1.169): E6P07_RS03405 (WP_153974318.1, 317 aa)
  (R)-pantoate + NADP(+) = 2-dehydropantoate + NADPH + H(+)
- PanD, Aspartate 1-decarboxylase (COG0853; EC 4.1.1.11): E6P07_RS02085 (WP_153974075.1, 126 aa)
  L-aspartate + H(+) = beta-alanine + CO2
- PanC, Pantothenate synthetase (pantoate--beta-alanine ligase, AMP-forming) (COG0414; EC 6.3.2.1): E6P07_RS02690 (WP_153974184.1, 290 aa)
  (R)-pantoate + beta-alanine + ATP = (R)-pantothenate + AMP + diphosphate + H(+)
- CoaBC, Phosphopantothenoylcysteine synthetase (COG0452; EC 4.1.1.36;EC 6.3.2.5): E6P07_RS10090 (WP_153975490.1, 403 aa)
  N-[(R)-4-phosphopantothenoyl]-L-cysteine + H(+) = (R)-4'-phosphopantetheine + CO2; (R)-4'-phosphopantothenate + L-cysteine + CTP = N-[(R)-4-phosphopantothenoyl]-L-cysteine + CMP + diphosphate + H(+)
- CoaD, Phosphopantetheine adenylyltransferase (COG0669; EC 2.7.7.3): E6P07_RS10870 (WP_153975626.1, 158 aa)
  (R)-4'-phosphopantetheine + ATP + H(+) = 3'-dephospho-CoA + diphosphate
- CoaE, Dephospho-CoA kinase (COG0237; EC 2.7.1.24): E6P07_RS02715 (WP_153974189.1, 208 aa)
  3'-dephospho-CoA + ATP = ADP + CoA + H(+)
Not found in this genome: GadA (COG0076), aPPS (COG1701), CoaA (COG1072), PanK (COG5146), PoK (COG1829), CAB4 (COG1019)
